Organism: Owenweeksia hongkongensis DSM 17368. Proteins placed by automatic annotation (unreviewed entries).

Sub-pathway: N-formimidoyl-L-glutamate from L-histidine
Step 1 of 3: histidine ammonia-lyase (EC 4.3.1.3). Genes: Oweho_0847 (G8R2Q5)
  L-histidine = trans-urocanate + NH4(+) [RHEA:21232]
Step 2 of 3: urocanate hydratase (EC 4.2.1.49). Genes: Oweho_1890 (G8R1U3)
  4-imidazolone-5-propanoate = trans-urocanate + H2O [RHEA:13101]
Step 3 of 3: imidazolonepropionase (EC 3.5.2.7). Genes: hutI (Oweho_0872, G8R2S8)
  4-imidazolone-5-propanoate + H2O = N-formimidoyl-L-glutamate [RHEA:23660]

Not placed at a step:
Other members. Genes: Oweho_0878 (G8R2T4)

Pathway: L-histidine degradation into L-glutamate (amino-acid degradation) in Owenweeksia hongkongensis DSM 17368.
